Cd44
Organism: Rattus norvegicus (translated from human by orthology)
Identifier: P26051
Protein name: CD44 antigen

Regulation collected from pathway and interaction resources:
- Phosphorylation at Ser458 by Prkaca [SIGNOR; PMID 16785995]; Prkaca [HPRD, PhosphoSite, SIGNOR, phosphoELM; PMID 16785995]
- Phosphorylation at Ser467 by Camk2a [SIGNOR; PMID 11463356, 9580567]; Camk2a [HPRD, PhosphoSite, SIGNOR, phosphoELM; PMID 11463356, 9580567]